glycine cleavage

Organism: Solanum pennellii
Source: SpennelliiCyc enzyme list, placed on PMN pathways by enzyme name (computationally predicted pathway/genome database)

Reaction steps:
1. glycine + a [glycine-cleavage complex H protein] N6-[(R)-lipoyl]-L-lysine + H+ <=> a [glycine-cleavage complex H protein] N6-aminomethyldihydrolipoyl-L-lysine + CO2 (EC 1.4.4.2; GCVP-RXN)
   enzyme: glycine decarboxylase, encoded by Sopen02g017910, Sopen08g018830
   follows step 3
2. a [glycine-cleavage complex H protein] N6-aminomethyldihydrolipoyl-L-lysine + a tetrahydrofolate <=> a [glycine-cleavage complex H protein] N6-dihydrolipoyl-L-lysine + a 5,10-methylenetetrahydrofolate + ammonium (EC 2.1.2.10; GCVT-RXN)
   enzyme: aminomethyltransferase, encoded by Sopen07g011340, Sopen01g046470, Sopen02g017910, Sopen02g025500
3. a [glycine-cleavage complex H protein] N6-dihydrolipoyl-L-lysine + NAD+ <=> a [glycine-cleavage complex H protein] N6-[(R)-lipoyl]-L-lysine + NADH + H+ (EC 1.8.1.4; RXN-8629)
   enzyme: H-Gcv-protein-(dihydrolipoyl)lysine:NAD+ oxidoreductase, encoded by Sopen02g017910

Genes (5): Sopen02g017910, Sopen08g018830, Sopen07g011340, Sopen01g046470, Sopen02g025500

Identifier: GLYCLEAV-PWY
Synonyms: glycine cleavage system; glycine decarboxylase complex; gcv system; glycine cleavage complex
Pathway class: Glycine Degradation
Evidence in the reference record: experimental

Summary (from the reference record of this pathway):
General Background 2-oxo acid dehydrogenase complexes convert 2-oxo acids to the corresponding acyl-CoA derivatives and produce NADH and CO2 in an irreversible reaction. Five members of this family are known at present, including the pyruvate dehydrogenase complex (PDHC), the 2-oxoglutarate dehydrogenase complex (OGDHC), the branched-chain α-keto acid dehydrogenase complex (BCDHC), the glycine cleavage complex (GDHC - this pathway), and the acetoin dehydrogenase complex (ADHC). They all function at strategic points in (usually aerobic) catabolic pathways and are subject to stringent control [PMID 9655933]. With the exception of GDHC, the 2-oxo acid dehydrogenase complexes share a common structure. They consist of three main components, namely a 2-oxo acid dehydrogenase (E1), a dihydrolipoamide acyltransferase (E2), and dihydrolipoamide dehydrogenase (E3). In Gram-positive bacteria and mitochondria, the E1 component is a heterodimer composed of two subunits, while in Gram-negative bacteria it is made of a single type of subunit. In all cases described so far, many copies of each subunit assemble to form the full complex. For example, the Escherichia coli K-12 pyruvate dehydrogenase comprises 24, 24, and 12 units of the E1, E2, and E3 components, respectively. The core of the complex is made of either 24 (Gram-negative bacteria) or 60 (mitochondria) E2 units, which contain the lipoyl active site in the form of lipoyllysine, as well as binding sites for the other two subunits. E1, which contains a thiamine diphosphate cofactor, catalyzes the binding of the 2-oxo acid to the lipoyl group of E2, which then transfers an acyl group (the nature of the acyl group depends on the particular enzyme) to coenzyme A, forming an acyl-CoA. During this transfer, the lipoyl group is reduced to dihydrolipoyl. E3 then transfers the protons to NAD, forming NADH and restoring the dihydrolipoyllysine group back to lipoyllysine. Cryoelectron microscopy of PDHC from Geobacillus stearothermophilus [PMID 12411477] and ox kidney [PMID 11752427] has revealed that the E2 inner core is surrounded by an outer shell of E1 and E3 components, with the lipoyl domains confined to the annular space between them where they must make successive journeys between the three types of active sites (E1-E3), which are physically far apart [PMID 12795594]. About This Pathway In eukaryotes the mitochondrial glycine cleavage complex (glycine decarboxylase complex) is a loosely-associated multienzyme complex that catalyzes the oxidative cleavage of glycine to carbon dioxide, ammonia, and a methylene group, in a multistep reaction (in [PMID 15791207]). The methylene group, carried by 5,10-methylenetetrahydropteroyl mono-L-glutamate, enters cellular one-carbon metabolism. In mammals, it is the primary pathway for glycine catabolism [PMID 6402507]. The glycine cleavage complex is composed of four different proteins: the P-protein (EC 1.4.4.2, glycine dehydrogenase (aminomethyl-transferring)); the T-protein (EC 2.1.2.10, aminomethyltransferase); the L-protein (EC 1.8.1.4, dihydrolipoyl dehydrogenase); and the H-protein (lipoyl-carrier protein, a non-enzyme that contains a lipoyl group that interacts successively with the three other components of the complex during the enzymatic reactions. The L-protein (also known as the E3 component) also participates in the pyruvate decarboxylation to acetyl CoA, the 2-oxoglutarate decarboxylation to succinyl-CoA, and the 2-oxoisovalerate decarboxylation to isobutanoyl-CoA multienzyme systems. In plants, this complex is known as the glycine decarboxylase complex and functions in photorespiration. Its components from the mitochondria of Pisum sativum (pea) leaf have been extensively studied [PMID 3080433] and reviewed in [PMID 11286922]. In vertebrates, the components of the glycine cleavage complex from Gallus gallus (chicken) have been well studied [PMID 1993704, 1526969, 1993703]. The glycine cleavage complex is also present in bacteria as shown here for the Escherichia coli glycine cleavage system [PMID 11495998]. In addition, components of the glycine cleavage complex have been characterized in archaea including the T-protein from Pyrococcus horikoshii [PMID 15272174] and the L-protein from halophilic archaebacteria [PMID 6426463, 8655478] (although the role of the L-protein in glycine metabolism in halophiles is unclear [PMID 8655478]). In yeast, studies have been done on the regulation of genes encoding components of the glycine cleavage complex [PMID 12702322]. In humans, non-ketotic hyperglycinemia results from deficiency-causing mutations in the genes encoding P-protein, or T-protein. This autosomal recessively inherited disorder results in accumulation of large amounts of glycine in body fluids such as plasma and cerebrospinal fluid, causing severe neurological symptoms [PMID 16450403] and in [PMID 16051266]. Mutations in gene DLD that encodes L-protein can result in lipoamide dehydrogenase deficiency, a disease with multiple physiological symptoms and significant morbidity [PMID 9934985]. Crystal structures of the components of the glycine cleavage complex have been determined from plant, animal, and bacterial sources. References include: P-protein [PMID 15791207], T-protein [PMID 15272174, 16051266], L-protein [PMID 10806386], and H-protein [PMID 10806386]. The reactions of the glycine cleavage complex are reversible, and also provide a route for glycine biosynthesis (see MetaCyc pathway glycine biosynthesis II).
